A KEGG organism pathway
Organism: Candidatus Liberibacter solanacearum (Prokaryotes > Bacteria > Alphaproteobacteria > Liberibacter)
The steps and any description are KEGG's general ones. This genome's genes are matched to them by orthology.

Interactions and regulation (reference wiring, genes placed by orthology):
- CKC_02265 [prtC] inhibits LL-37.
- CKC_01180 [lpxA] activates KDO2-lipid A.

Genes:
- CKC_02265: serralysin [K01406; EC 3.4.24.40]
- CKC_00575: serine protease DO-like protease [K04771; EC 3.4.21.107]
- CKC_01180: UDP-N-acetylglucosamine acyltransferase [K00677; EC 2.3.1.129]

This pathway is Cationic antimicrobial peptide (CAMP) resistance - Candidatus Liberibacter solanacearum.
KEGG pathway lso01503
Class: Human Diseases > Drug resistance: antimicrobial
